Vesicle trafficking > Golgi-ER retrograde trafficking > Coat protein I (COPI) coatomer machinery > coat protein complex > cargo adaptor F-subcomplex > subunit delta
Malus domestica, MapMan bin assignment (PLAZA 5.0)

Identifier: 22.2.1.1.4.3
Parent bin: Vesicle trafficking > Golgi-ER retrograde trafficking > Coat protein I (COPI) coatomer machinery > coat protein complex > cargo adaptor F-subcomplex

Genes assigned to this bin (2):
- MD09G1288200
- MD17G1280500
